Gut microbiome atlas model msp_0451: Alanine, aspartate and glutamate metabolism
Organism: unclassified Ruminococcus (metagenomic species pangenome msp_0451)
14 reactions.
The model file names no subsystems; reactions are grouped by the subsystem or pathway that their identifiers have in BiGG, VMH, KEGG or MetaCyc, so a group may be only a fragment of its pathway.

1. L-Glutamate:NADP+ oxidoreductase (deaminating) (rxn00184), EC 1.4.1.3, 1.4.1.4
   NADPH + NH3 + 2-Oxoglutarate + H+ => H2O + NADP + L-Glutamate  (cytosol)

2. L-Glutamate:ammonia ligase (ADP-forming) (rxn00187), EC 6.3.1.2
   ATP + NH3 + L-Glutamate => ADP + Phosphate + L-Glutamine + H+  (cytosol)

3. L-Glutamate:NADP+ oxidoreductase (transaminating) (rxn00085), EC 1.4.1.13
   NADPH + 2-Oxoglutarate + L-Glutamine + H+ => NADP + 2 L-Glutamate  (cytosol)

4. L-Aspartate:2-oxoglutarate aminotransferase (rxn00260), EC 2.6.1.1
   2-Oxoglutarate + L-Aspartate <=> L-Glutamate + Oxaloacetate  (cytosol)

5. L-1-Pyrroline-5-carboxylate:NAD+ oxidoreductase (rxn00503), EC 1.5.1.12
   NADH + L-Glutamate + H+ => 2 H2O + NAD + 1-Pyrroline-5-carboxylate  (cytosol)

6. L-1-Pyrroline-5-carboxylate:NAD+ oxidoreductase (rxn00504), EC 1.5.1.12
   NADPH + L-Glutamate + H+ => 2 H2O + NADP + 1-Pyrroline-5-carboxylate  (cytosol)

7. 4-Aminobutanoate:2-oxoglutarate aminotransferase (rxn01204), EC 2.6.1.19
   2-Oxoglutarate + GABA <=> L-Glutamate + 4-Oxobutanoate  (cytosol)

8. L-Glutamine amidohydrolase (rxn00189), EC 3.5.1.2, 3.5.1.38, 6.3.5.5
   H2O + L-Glutamine => NH3 + L-Glutamate  (cytosol)

9. L-aspartate:L-glutamine amido-ligase (AMP-forming) (rxn00416), EC 6.3.5.4
   H2O + ATP + L-Aspartate + L-Glutamine => PPi + AMP + L-Glutamate + L-Asparagine  (cytosol)

10. L-Glutamine:D-fructose-6-phosphate aminotransferase (hexose (rxn00555), EC 2.6.1.16
   L-Glutamine + D-fructose-6-phosphate => L-Glutamate + D-Glucosamine phosphate  (cytosol)

11. L-Aspartic acid:oxygen oxidoreductase (deaminating) (rxn00262), EC 1.4.3.2, 1.4.3.16
   H2O + O2 + L-Aspartate => NH3 + H2O2 + Oxaloacetate  (cytosol)

12. L-Aspartate:ammonia ligase (AMP-forming) (rxn00340), EC 6.3.1.1
   ATP + NH3 + L-Aspartate => PPi + AMP + L-Asparagine  (cytosol)

13. L-Citrulline:L-aspartate ligase (AMP-forming) (rxn01434), EC 6.3.4.5
   ATP + L-Aspartate + Citrulline <=> PPi + AMP + L-Argininosuccinate  (cytosol)

14. N-(L-Argininosuccinate) arginie-lyase (rxn00802), EC 4.3.2.1
   L-Argininosuccinate => L-Arginine + Fumarate  (cytosol)